Wybutosine-tRNA(Phe) biosynthesis in Loxia curvirostra

Class: tRNA modification. Proteins placed by automatic annotation (unreviewed entries).

Member: tRNA 4-demethylwyosine synthase (AdoMet-dependent) (EC 4.1.3.44). Genes: Tyw1 (LOXCUR_R14762, A0A7K7J6B2)
  N(1)-methylguanosine(37) in tRNA(Phe) + pyruvate + S-adenosyl-L-methionine = 4-demethylwyosine(37) in tRNA(Phe) + 5'-deoxyadenosine + L-methionine + CO2 + H2O [RHEA:36347]
Member: tRNA(Phe) 7-[(3-amino-3-carboxypropyl)-4-demethylwyosine(37)-N(4)]-methyltransferase (EC 2.1.1.282). Genes: Tyw3 (LOXCUR_R10741, A0A7K7J787)
  4-demethyl-7-[(3S)-3-amino-3-carboxypropyl]wyosine(37) in tRNA(Phe) + S-adenosyl-L-methionine = 7-[(3S)-3-amino-3-carboxypropyl]wyosine(37) in tRNA(Phe) + S-adenosyl-L-homocysteine + H(+) [RHEA:36635]
Member: tRNA(Phe) {7-[3-amino-3-(methoxycarbonyl)propyl]wyosine(37)-N}-methoxycarbonyltransferase (EC 2.3.1.231); tRNA(Phe) [7-(3-amino-3-carboxypropyl)wyosine(37)-O]-methyltransferase (EC 2.1.1.290). Genes: Lcmt2 (LOXCUR_R01391, A0A7K7IVU4)
  7-[(3S)-(3-amino-3-methoxycarbonyl)propyl]wyosine(37) in tRNA(Phe) + S-adenosyl-L-methionine + CO2 = wybutosine(37) in tRNA(Phe) + S-adenosyl-L-homocysteine + 2 H(+) [RHEA:37119]
  7-[(3S)-3-amino-3-carboxypropyl]wyosine(37) in tRNA(Phe) + S-adenosyl-L-methionine = 7-[(3S)-(3-amino-3-methoxycarbonyl)propyl]wyosine(37) in tRNA(Phe) + S-adenosyl-L-homocysteine [RHEA:36903]
